Clusters of the STRING functional association network
Organism: Klebsiella pneumoniae subsp. pneumoniae HS11286
Each line gives the genes, then the name.

AEW62100.1, AEW62101.1, AEW62102.1, cmoA, cmoB -> tRNA wobble uridine modification, and Isochorismatase-like
AEW60604.1, AEW61206.1, AEW61207.1, AEW61208.1, AEW61273.1, AEW61274.1, tam, AEW61276.1, AEW61278.1, AEW61279.1, AEW61399.1, AEW61400.1, AEW63893.1 -> Mixed, incl. EamA domain, and Tautomerase enzyme
AEW60604.1, AEW61206.1, AEW61207.1, AEW61208.1, AEW61399.1, AEW61400.1, AEW63893.1 -> Mixed, incl. Coenzyme F420 binding, and EamA domain
AEW61273.1, AEW61274.1, tam, AEW61276.1, AEW61278.1, AEW61279.1 -> Mixed, incl. Tautomerase enzyme, and Methyltransferase domain
AEW59100.1, AEW59199.1, AEW59219.1, AEW59414.1, AEW59415.1, AEW59449.1, kefF, kefC, AEW59476.1, clcA, AEW59778.1, AEW59779.1, AEW59903.1, AEW59904.1, AEW59905.1, AEW60005.1, AEW60006.1, AEW60007.1, AEW60008.1, AEW60117.1, AEW60118.1, AEW60119.1, dtpD, AEW60313.1, AEW60314.1, AEW61185.1, AEW61312.1, AEW61474.1, AEW61475.1, AEW61476.1, AEW61616.1, AEW61617.1, AEW61648.1, dtpA, AEW62195.1, AEW62196.1, AEW62335.1, AEW62356.1, AEW62358.1, AEW62359.1, AEW62767.1, AEW63067.1, AEW63068.1, AEW63254.1, AEW63267.1, AEW63582.1, AEW63583.1, kefB, kefG, AEW63586.1, dtpB, gltS, AEW63877.1, AEW63878.1, AEW63879.1 -> Mixed, incl. Secondary active transmembrane transporter activity, and Regulation of transport
AEW59199.1, AEW59219.1, AEW59449.1, kefF, kefC, AEW59476.1, AEW59903.1, AEW59904.1, AEW59905.1, AEW60117.1, AEW60118.1, AEW60119.1, AEW60313.1, AEW60314.1, AEW61474.1, AEW61475.1, AEW61476.1, AEW62195.1, AEW62196.1, AEW62335.1, AEW62767.1, AEW63254.1, AEW63267.1, AEW63582.1, AEW63583.1, kefB, kefG, AEW63586.1 -> Mixed, incl. Cation/H+ exchanger, and NADPH dehydrogenase (quinone) activity
AEW59219.1, AEW59449.1, kefF, kefC, AEW59903.1, AEW59904.1, AEW59905.1, AEW60117.1, AEW60118.1, AEW60119.1, AEW62767.1, AEW63267.1, AEW63582.1, AEW63583.1, kefB, kefG, AEW63586.1 -> Mixed, incl. K+/H+ exchanger, and NADPH dehydrogenase (quinone) activity
kefF, kefC, AEW59903.1, AEW59904.1, AEW59905.1, AEW63267.1, AEW63582.1, AEW63583.1, kefB, kefG, AEW63586.1 -> Mixed, incl. K+/H+ exchanger, and NADPH dehydrogenase (quinone) activity
AEW63582.1, AEW63583.1, kefB, kefG, AEW63586.1 -> Mixed, incl. TrkA-N domain, and Flavodoxin-like fold
AEW59199.1, AEW59476.1, AEW60313.1, AEW60314.1, AEW61474.1, AEW61475.1, AEW61476.1, AEW62195.1, AEW62196.1, AEW62335.1, AEW63254.1 -> Mixed, incl. AFG1-like ATPase, and P-type magnesium transporter activity
AEW59199.1, AEW60313.1, AEW60314.1, AEW61474.1, AEW61475.1, AEW61476.1 -> AFG1-like ATPase, and P-type magnesium transporter activity
AEW59476.1, AEW62195.1, AEW62196.1, AEW62335.1, AEW63254.1 -> DedA family, and Cation/H+ exchanger, CPA1 family
AEW59100.1, AEW59414.1, AEW59415.1, clcA, AEW59778.1, AEW59779.1, AEW60005.1, AEW60006.1, AEW60007.1, AEW60008.1, dtpD, AEW61185.1, AEW61312.1, AEW61616.1, AEW61617.1, AEW61648.1, dtpA, AEW62356.1, AEW62358.1, AEW62359.1, AEW63067.1, AEW63068.1, dtpB, gltS, AEW63877.1, AEW63878.1, AEW63879.1 -> Mixed, incl. Dipeptide/tripeptide permease, and Amino acid:sodium symporter activity
AEW59109.1, AEW62035.1, AEW62205.1, AEW63159.1, trmB, AEW63161.1, AEW63162.1, tsaD -> Mixed, incl. tRNA threonylcarbamoyladenosine modification, and Methyltransferase complex
AEW59100.1, AEW60005.1, AEW60006.1, AEW60007.1, AEW60008.1, dtpD, AEW61648.1, dtpA, AEW62356.1, AEW62358.1, AEW62359.1, AEW63067.1, AEW63068.1, dtpB -> Mixed, incl. Dipeptide/tripeptide permease, and Amino acid/polyamine transporter I
AEW59100.1, AEW60005.1, AEW60006.1, AEW60007.1, AEW60008.1, dtpD, dtpB -> POT family, and Amino acid/polyamine transporter I
AEW59414.1, AEW59415.1, clcA, AEW59778.1, AEW59779.1, AEW61185.1, AEW61312.1, AEW61616.1, AEW61617.1, gltS, AEW63877.1, AEW63878.1, AEW63879.1 -> Mixed, incl. Amino acid:sodium symporter activity, and Chloride channel, core
AEW61312.1, AEW61616.1, AEW61617.1, gltS, AEW63877.1, AEW63878.1, AEW63879.1 -> Mixed, incl. AsmA family, and Amino acid:sodium symporter activity
AEW59414.1, AEW59415.1, clcA, AEW59778.1, AEW59779.1, AEW61185.1 -> Mixed, incl. Chloride channel, core, and Amino acid permease
AEW59118.1, AEW59119.1, AEW59120.1, nsrR, ytfE, AEW59419.1, AEW59420.1, yaaI, nhaA, AEW59425.1, AEW59426.1, selU, AEW59926.1, nhaB, AEW62024.1, AEW62210.1, AEW62211.1, AEW62212.1, hmp, AEW63069.1, AEW63070.1, AEW63071.1, AEW63072.1, AEW63073.1 -> Mostly uncharacterized, incl. Response to nitrosative stress, and Domain of unknown function DUF1971
AEW59419.1, AEW59420.1, yaaI, nhaA, AEW59425.1, AEW59426.1, selU, AEW59926.1, nhaB, AEW63069.1, AEW63070.1, AEW63071.1, AEW63072.1, AEW63073.1 -> Mixed, incl. Response to arsenic-containing substance, and Antiport
AEW59419.1, AEW59420.1, yaaI, nhaA, AEW59425.1, AEW59426.1, nhaB -> Mixed, incl. Antiport, and GTP binding
AEW63069.1, AEW63070.1, AEW63071.1, AEW63072.1, AEW63073.1 -> Response to arsenic-containing substance, and YCII-related
nsrR, ytfE, AEW62024.1, AEW62210.1, AEW62211.1, AEW62212.1, hmp -> Mixed, incl. Response to nitrosative stress, and Domain of unknown function DUF1971
AEW58788.1, AEW58824.1, AEW59300.1, AEW59301.1, AEW59494.1, AEW59495.1, AEW59782.1, AEW59783.1, AEW59784.1, AEW60184.1, AEW60198.1, AEW60598.1, AEW60599.1, AEW60689.1, AEW60690.1, AEW60766.1, AEW61020.1, AEW61021.1, AEW61027.1, AEW61028.1, AEW61029.1, AEW61430.1, AEW61709.1, AEW61711.1, AEW61827.1, AEW61828.1, AEW61829.1, AEW61830.1, AEW62207.1, AEW62208.1, AEW63079.1, AEW63080.1, AEW63885.1, AEW63886.1, AEW63887.1, AEW63896.1, AEW63897.1, AEW63898.1, AEW63899.1, AEW63981.1, mdtL, yidZ, AEW63984.1, AEW63985.1 -> Mixed, incl. protein-DNA complex, and Antibiotic biosynthesis monooxygenase domain
AEW58788.1, AEW59782.1, AEW59783.1, AEW59784.1, AEW60598.1, AEW60599.1, AEW60689.1, AEW60690.1, AEW60766.1, AEW61020.1, AEW61021.1, AEW61430.1, AEW61709.1, AEW61711.1, AEW62207.1, AEW62208.1, AEW63885.1, AEW63886.1, AEW63887.1, AEW63896.1, AEW63897.1, AEW63898.1, AEW63899.1 -> Mostly uncharacterized, incl. Antibiotic biosynthesis monooxygenase domain, and Negative regulation of secretion
AEW59782.1, AEW59783.1, AEW59784.1, AEW60598.1, AEW60599.1, AEW60689.1, AEW60690.1, AEW60766.1, AEW61020.1, AEW61021.1, AEW61430.1, AEW61709.1, AEW61711.1, AEW62207.1, AEW62208.1 -> Mixed, incl. Bacterial regulatory proteins, tetR family, and YtcJ like
AEW59782.1, AEW59783.1, AEW59784.1, AEW60598.1, AEW60599.1, AEW60766.1, AEW61020.1, AEW61021.1, AEW62207.1, AEW62208.1 -> Mixed, incl. YtcJ like, and HxlR-like helix-turn-helix
AEW59782.1, AEW59783.1, AEW59784.1, AEW62207.1, AEW62208.1 -> Mixed, incl. YtcJ like, and Alpha/beta hydrolase fold
AEW60598.1, AEW60599.1, AEW60766.1, AEW61020.1, AEW61021.1 -> Mixed, incl. HxlR-like helix-turn-helix, and NAD dependent epimerase/dehydratase family
AEW60689.1, AEW60690.1, AEW61430.1, AEW61709.1, AEW61711.1 -> Mixed, incl. NADPH:quinone reductase activity, and Bacterial regulatory proteins, tetR family
AEW58788.1, AEW63896.1, AEW63897.1, AEW63898.1, AEW63899.1 -> Carboxymuconolactone decarboxylase-like, and Coenzyme F420 binding
nfi, AEW58916.1, AEW58917.1, AEW58918.1, AEW59635.1, AEW59636.1, AEW59637.1, AEW59842.1, AEW60193.1, rimO, AEW60408.1, AEW60409.1, AEW60410.1, ihfB, purR, ihfA, lolB, AEW62052.1, AEW62687.1 -> Mixed, incl. Histone-like DNA-binding protein, and Negative regulation of protein-containing complex disassembly
AEW58824.1, AEW59300.1, AEW59301.1, AEW59494.1, AEW59495.1, AEW60184.1, AEW60198.1, AEW61027.1, AEW61028.1, AEW61029.1, AEW63079.1, AEW63080.1, AEW63981.1, mdtL, yidZ, AEW63984.1, AEW63985.1 -> Mixed, incl. LysR substrate binding domain, and Protein tetramerization
AEW58824.1, AEW59300.1, AEW59301.1, AEW60184.1, AEW60198.1, AEW61027.1, AEW61028.1, AEW61029.1 -> Glutathione transferase activity, and LysR substrate binding domain
AEW59842.1, AEW60193.1, rimO, ihfB, purR, ihfA -> Histone-like DNA-binding protein, and Methylthiotransferase
AEW63981.1, mdtL, yidZ, AEW63984.1, AEW63985.1 -> Mixed, incl. Protein tetramerization, and Acetyltransferase (GNAT) domain
AEW58925.1, AEW59648.1, AEW60071.1, AEW60072.1, AEW60073.1, AEW60755.1, AEW60756.1, AEW60767.1, AEW60849.1, AEW60850.1, AEW60851.1, AEW60852.1, AEW60901.1, AEW60902.1, AEW61031.1, AEW61032.1, AEW61249.1, AEW61528.1, AEW61632.1, AEW61633.1, AEW61634.1, AEW61675.1 -> Mixed, incl. MmyB-like transcription regulator ligand binding, and Suppression of phagosomal maturation
AEW58925.1, AEW59648.1, AEW60755.1, AEW60756.1, AEW60767.1, AEW61249.1, AEW61528.1, AEW61632.1, AEW61633.1, AEW61634.1, AEW61675.1 -> Suppression of phagosomal maturation, and HxlR-like helix-turn-helix
AEW58925.1, AEW60767.1, AEW61249.1, AEW61528.1, AEW61675.1 -> Peptidyl-lysine acetylation, and Suppression of phagosomal maturation
